# O-Antigen repeat unit biosynthesis - Gordonia mangrovi
KEGG pathway gmg00542
Organism: Gordonia mangrovi (Prokaryotes > Bacteria > Actinomycetota > Gordonia)
Projected from a reference pathway through KEGG orthologs, so not all of it need apply to this organism.
Class: Metabolism > Glycan biosynthesis and metabolism

O-antigen is a repetitive glycan polymer synthesized as the most variable part in the lipopolysaccharide (LPS) biosynthesis (map00541). Structural diversity of O-antigen repeat units results from genetic diversity as summarized here for completely sequenced Escherichia coli genomes, many of which are for pathogenic strains.

## Genes
  NWF22_19625: undecaprenyl/decaprenyl-phosphate alpha-N-acetylglucosaminyl 1-phosphate transferase [K02851; EC 2.7.8.33, 2.7.8.35]
